Lipoprotein biosynthesis (signal peptide cleavage) in Microvirga flocculans

Class: Protein modification. Proteins placed by automatic annotation (unreviewed entries).

Other members. Genes: lspA (GGR34_001713, A0A7W6IEN0)
